# NAD Salvage (SMP0416789)

Organism: Raoultella planticola ATCC 33531
Category: Metabolite Pathway / Metabolic
Propagated by homology from SMP0000850

## Summary
NAD molecules have a relatively short half-life. NAD can be degraded by enzymes, and the degraded NAD molecule can be recouped by NAD salvage cycles. NAD salvage cycles can be used for recycling degraded NAD products such as nicotinamide and nicotinamide D-ribonucleotide. NAD salvage cycles can also be used for absorption of exogenous NAD+. NAD reacts spontaneously with water resulting in the release of hydrogen ion, AMP and beta-nicotinamide D-ribonucleotide. This enzyme can either interact spontaneously with water resulting in the release of D-ribofuranose 5-phosphate, hydrogen ion and Nacinamide. On the other hand beta-nicotinamide D-ribonucleotide can also react with water through NMN amidohydrolase resulting in ammonium, and Nicotinate beta-D-ribonucleotide. Also it can interact with water spontaneously resulting in the release of phosphate resulting in a Nicotinamide riboside. Niacinamide interacts with water through a nicotinamidase resulting in a release of ammonium and nicotinic acid. Nicotinic acid interacts with water and phosphoribosyl pyrophosphate through an ATP driven nicotinate phosphoribosyltransferase resulting in the release of ADP, pyrophosphate and phosphate and nicotinate beta-D-ribonucleotide. Nicotinamide riboside interacts with an ATP driven NadR DNA-binding transcriptional repressor and NMN adenylyltransferase (Escherichia coli) resulting in a ADP, hydrogen ion and beta-nicotinamide D-ribonucleotide. The latter interacts with ATP and hydrogen ions through NadR DNA-binding transcriptional repressor and NMN adenylyltransferase resulting in pyrophosphate and NAD. Nicotinate beta-D-ribonucleotide is adenylated through the interaction with ATP and a hydrogen ion through a nicotinate-mononucleotide adenylyltransferase resulting in pyrophosphate and Nicotinic acid adenine dinucleotide. Nicotinic acid adenine dinucleotide interacts with L-glutamine and water through an ATP driven NAD synthease, NH3-dependent resulting in AMP, pyrophosphate, hydrogen ion, L-glutamic acid and NAD.

## Compounds and other labels in the diagram
Ammonium; D-ribofuranose 5-phosphate 	; L-Glutamic acid; L-Glutamine; NAD; NADP; Niacinamide; Nicotinamide riboside; nicotinate β-D-ribonucleotide; Nicotinic acid; Nicotinic acid adenine dinucleotide; Phosphoribosyl pyrophosphate; β-nicotinamide D-ribonucleotide

## Reactions among these elements
1. β-nicotinamide D-ribonucleotide + Water => Hydrogen Ion + D-ribofuranose 5-phosphate 	 + Niacinamide